Gut microbiome atlas model msp_1271: Glycine, serine and threonine metabolism
Organism: unclassified Ruminococcus (metagenomic species pangenome msp_1271)
13 reactions.
The model file names no subsystems; reactions are grouped by the subsystem or pathway that their identifiers have in BiGG, VMH, KEGG or MetaCyc, so a group may be only a fragment of its pathway.

- ATP + L-Aspartate + H+ <-> ADP + 4-Phospho-L-aspartate in the cytosol. ATP:L-aspartate 4-phosphotransferase (EC 2.7.2.4), no gene assigned.
- NADP + Phosphate + L-Aspartate4-semialdehyde <-> NADPH + 4-Phospho-L-aspartate in the cytosol. L-Aspartate-4-semialdehyde:NADP+ oxidoreductase (phosphorylating) (EC 1.2.1.11), no gene assigned.
- H2O + Glycine + 5-10-Methylenetetrahydrofolate <-> L-Serine + Tetrahydrofolate in the cytosol. 5,10-Methylenetetrahydrofolate:glycine hydroxymethyltransferase (EC 2.1.2.1), no gene assigned.
- L-Serine + Indoleglycerol phosphate -> H2O + L-Tryptophan + Glyceraldehyde3-phosphate in the cytosol. L-Serine hydro-lyase (adding indoleglycerol-phosphate) (EC 4.2.1.20), no gene assigned.
- ATP + L-Homoserine -> ADP + O-Phospho-L-homoserine in the cytosol. ATP:L-homoserine O-phosphotransferase (EC 2.7.1.39), no gene assigned.
- H2O + O-Phospho-L-homoserine -> Phosphate + H+ + L-Threonine in the cytosol. O-Phospho-L-homoserine phospho-lyase (adding water) (EC 4.2.3.1, 4.2.99.2), no gene assigned.
- NADH + H+ + Betaine aldehyde -> NAD + Choline in the cytosol. choline dehydrogenase (EC 1.1.1.1), no gene assigned.
- NADPH + H+ + Betaine aldehyde -> NADP + Choline in the cytosol. rxn12191 (EC 1.1.1.1), no gene assigned.
- 2-Oxoglutarate + Glycine <-> L-Glutamate + Glyoxalate in the cytosol. Glycine:2-oxoglutarate aminotransferase (EC 2.6.1.4), no gene assigned.
- 2-Oxoglutarate + phosphoserine <-> L-Glutamate + 3-Phosphonooxypyruvate in the cytosol. 3-Phosphoserine:2-oxoglutarate aminotransferase (EC 2.6.1.52), no gene assigned.
- L-Glutamate + L-Aspartate4-semialdehyde <-> 2-Oxoglutarate + L-2,4-Diaminobutyrate in the cytosol. L-2,4-diaminobutyrate:2-oxoglutarate 4-aminotransferase (EC 2.6.1.76), no gene assigned.
- H+ + L-2,4-Diaminobutyrate -> CO2 + 1,3-Propanediamine in the cytosol. L-2,4-diaminobutanoate carboxy-lyase (EC 4.1.1.86), no gene assigned.
- NADH + H+ + 3-Phosphonooxypyruvate -> NAD + 3-Phosphoglycerate in the cytosol. 3-Phospho-D-glycerate:NAD+ 2-oxidoreductase (EC 1.1.1.95), no gene assigned.